Organism: Breznakibacter xylanolyticus. Proteins placed by automatic annotation (unreviewed entries).

Other members. Genes: LX69_01268 (A0A2W7NBP3), LX69_01270 (A0A2W7NI02)

Pathway: Fe-Mo cofactor biosynthesis (cofactor biosynthesis) in Breznakibacter xylanolyticus.
